Organism: Segatella baroniae F0067. Proteins placed by automatic annotation (unreviewed entries).

Sub-pathway: D-glyceraldehyde 3-phosphate and glycerone phosphate from D-glucose
Step 2 of 4: glucose-6-phosphate isomerase (EC 5.3.1.9). Genes: pgi (HMPREF9135_1372, U2QNT4)
  alpha-D-glucose 6-phosphate = beta-D-fructose 6-phosphate [RHEA:11816]
Step 3 of 4: diphosphate--fructose-6-phosphate 1-phosphotransferase (EC 2.7.1.90). Genes: pfp (HMPREF9135_1974, U2QK67)
  beta-D-fructose 6-phosphate + diphosphate = beta-D-fructose 1,6-bisphosphate + phosphate + H(+) [RHEA:13613]
Step 3 of 4: 6-phosphofructokinase (EC 2.7.1.11). Genes: pfkA (HMPREF9135_1946, U2NMG0)
  beta-D-fructose 6-phosphate + ATP = beta-D-fructose 1,6-bisphosphate + ADP + H(+) [RHEA:16109]

Sub-pathway: D-glyceraldehyde 3-phosphate from glycerone phosphate
Step 1 of 1: triose-phosphate isomerase (EC 5.3.1.1). Genes: tpiA (HMPREF9135_0283, U2P8T3)
  D-glyceraldehyde 3-phosphate = dihydroxyacetone phosphate [RHEA:18585]

Sub-pathway: pyruvate from D-glyceraldehyde 3-phosphate
Step 2 of 5: phosphoglycerate kinase (EC 2.7.2.3). Genes: pgk (HMPREF9135_2319, U2QLA0)
  (2R)-3-phosphoglycerate + ATP = (2R)-3-phospho-glyceroyl phosphate + ADP [RHEA:14801]
Step 3 of 5: phosphoglycerate mutase (2,3-diphosphoglycerate-dependent) (EC 5.4.2.11); phosphoglycerate mutase (2,3-diphosphoglycerate-independent) (EC 5.4.2.12). Genes: gpmI (HMPREF9135_0593, U2QFR1)
  (2R)-2-phosphoglycerate = (2R)-3-phosphoglycerate [RHEA:15901]
Step 4 of 5: phosphopyruvate hydratase (EC 4.2.1.11). Genes: eno (HMPREF9135_0702, U2P5I3)
  (2R)-2-phosphoglycerate = phosphoenolpyruvate + H2O [RHEA:10164]
Step 5 of 5: pyruvate kinase (EC 2.7.1.40). Genes: pyk (HMPREF9135_1945, U2NME7)
  pyruvate + ATP = phosphoenolpyruvate + ADP + H(+) [RHEA:18157]

Pathway: glycolysis (carbohydrate degradation) in Segatella baroniae F0067.
